A KEGG organism pathway
Organism: Pseudoalteromonas rubra (Prokaryotes > Bacteria > other Gammaproteobacteria > Pseudoalteromonas)
Projected from a reference pathway through KEGG orthologs, so not all of it need apply to this organism.

Reactions:
* UDP-N-acetyl-alpha-D-glucosamine => UDP-N-acetyl-3-(1-carboxyvinyl)-D-glucosamine. Phosphoenolpyruvate + UDP-N-acetyl-alpha-D-glucosamine <=> UDP-N-acetyl-3-(1-carboxyvinyl)-D-glucosamine + Orthophosphate (R00660, EC 2.5.1.7). Catalysed by UDP-N-acetylglucosamine 1-carboxyvinyltransferase: AT705_14090.
* UDP-N-acetyl-3-(1-carboxyvinyl)-D-glucosamine => UDP-N-acetylmuramate. UDP-N-acetylmuramate + NAD+ <=> UDP-N-acetyl-3-(1-carboxyvinyl)-D-glucosamine + NADH + H+ (R03191, EC 1.3.1.98). Catalysed by UDP-N-acetylmuramate dehydrogenase: AT705_11345.
* UDP-N-acetylmuramate => UDP-N-acetylmuramoyl-L-alanine. ATP + UDP-N-acetylmuramate + L-Alanine <=> ADP + Orthophosphate + UDP-N-acetylmuramoyl-L-alanine (R03193, EC 6.3.2.8). Catalysed by UDP-N-acetylmuramate--alanine ligase: murC (AT705_10075).
* UDP-N-acetylmuramoyl-L-alanine => UDP-N-acetylmuramoyl-L-alanyl-D-glutamate. ATP + UDP-N-acetylmuramoyl-L-alanine + D-Glutamate <=> ADP + Orthophosphate + UDP-N-acetylmuramoyl-L-alanyl-D-glutamate (R02783, EC 6.3.2.9). Catalysed by UDP-N-acetylmuramoylalanine--D-glutamate ligase: AT705_10090.
* UDP-N-acetylmuramoyl-L-alanyl-gamma-D-glutamyl-L-lysine + D-Alanyl-D-alanine => UDPMurNAc(oyl-L-Ala-D-gamma-Glu-L-Lys-D-Ala-D-Ala). ATP + UDP-N-acetylmuramoyl-L-alanyl-gamma-D-glutamyl-L-lysine + D-Alanyl-D-alanine <=> ADP + Orthophosphate + UDPMurNAc(oyl-L-Ala-D-gamma-Glu-L-Lys-D-Ala-D-Ala) (R04573, EC 6.3.2.10). Catalysed by UDP-N-acetylmuramoyl-tripeptide--D-alanyl-D-alanine ligase: murF (AT705_10100).
* UDPMurNAc(oyl-L-Ala-D-gamma-Glu-L-Lys-D-Ala-D-Ala) + di-trans,poly-cis-Undecaprenyl phosphate => MurAc(oyl-L-Ala-D-gamma-Glu-L-Lys-D-Ala-D-Ala)-diphospho-undecaprenol. UDPMurNAc(oyl-L-Ala-D-gamma-Glu-L-Lys-D-Ala-D-Ala) + di-trans,poly-cis-Undecaprenyl phosphate <=> UMP + MurAc(oyl-L-Ala-D-gamma-Glu-L-Lys-D-Ala-D-Ala)-diphospho-undecaprenol (R05629, EC 2.7.8.13). Catalysed by phospho-N-acetylmuramoyl-pentapeptide-transferase: AT705_10095.
* MurAc(oyl-L-Ala-D-gamma-Glu-L-Lys-D-Ala-D-Ala)-diphospho-undecaprenol => Undecaprenyl-diphospho-N-acetylmuramoyl-(N-acetylglucosamine)-L-alanyl-gamma-D-glutamyl-L-lysyl-D-alanyl-D-alanine. MurAc(oyl-L-Ala-D-gamma-Glu-L-Lys-D-Ala-D-Ala)-diphospho-undecaprenol + UDP-N-acetyl-alpha-D-glucosamine <=> Undecaprenyl-diphospho-N-acetylmuramoyl-(N-acetylglucosamine)-L-alanyl-gamma-D-glutamyl-L-lysyl-D-alanyl-D-alanine + UDP (R05662, EC 2.4.1.227). Catalysed by UDP-N-acetylglucosamine--N-acetylmuramyl-(pentapeptide) pyrophosphoryl-undecaprenol N-acetylglucosamine transferase: murG (AT705_10080).
* UDP-N-acetylmuramoyl-L-alanyl-D-glutamate => UDP-N-acetylmuramoyl-L-alanyl-gamma-D-glutamyl-meso-2,6-diaminopimelate. ATP + UDP-N-acetylmuramoyl-L-alanyl-D-glutamate + meso-2,6-Diaminoheptanedioate <=> ADP + Orthophosphate + UDP-N-acetylmuramoyl-L-alanyl-gamma-D-glutamyl-meso-2,6-diaminopimelate (R02788, EC 6.3.2.13). Catalysed by UDP-N-acetylmuramoyl-L-alanyl-D-glutamate--2,6-diaminopimelate ligase: AT705_10105.
* UDP-N-acetylmuramoyl-L-alanyl-gamma-D-glutamyl-meso-2,6-diaminopimelate + D-Alanyl-D-alanine => UDP-N-acetylmuramoyl-L-alanyl-D-glutamyl-6-carboxy-L-lysyl-D-alanyl-D-alanine. ATP + UDP-N-acetylmuramoyl-L-alanyl-gamma-D-glutamyl-meso-2,6-diaminopimelate + D-Alanyl-D-alanine <=> ADP + Orthophosphate + UDP-N-acetylmuramoyl-L-alanyl-D-glutamyl-6-carboxy-L-lysyl-D-alanyl-D-alanine (R04617, EC 6.3.2.10). Catalysed by UDP-N-acetylmuramoyl-tripeptide--D-alanyl-D-alanine ligase: murF.
* UDP-N-acetylmuramoyl-L-alanyl-D-glutamyl-6-carboxy-L-lysyl-D-alanyl-D-alanine + di-trans,poly-cis-Undecaprenyl phosphate => Undecaprenyl-diphospho-N-acetylmuramoyl-L-alanyl-D-glutamyl-meso-2,6-diaminopimeloyl-D-alanyl-D-alanine. UDP-N-acetylmuramoyl-L-alanyl-D-glutamyl-6-carboxy-L-lysyl-D-alanyl-D-alanine + di-trans,poly-cis-Undecaprenyl phosphate <=> UMP + Undecaprenyl-diphospho-N-acetylmuramoyl-L-alanyl-D-glutamyl-meso-2,6-diaminopimeloyl-D-alanyl-D-alanine (R05630, EC 2.7.8.13). Catalysed by phospho-N-acetylmuramoyl-pentapeptide-transferase: AT705_10095.
* Undecaprenyl-diphospho-N-acetylmuramoyl-L-alanyl-D-glutamyl-meso-2,6-diaminopimeloyl-D-alanyl-D-alanine => Undecaprenyl-diphospho-N-acetylmuramoyl-(N-acetylglucosamine)-L-alanyl-D-glutamyl-meso-2,6-diaminopimeloyl-D-alanyl-D-alanine. Undecaprenyl-diphospho-N-acetylmuramoyl-L-alanyl-D-glutamyl-meso-2,6-diaminopimeloyl-D-alanyl-D-alanine + UDP-N-acetyl-alpha-D-glucosamine <=> Undecaprenyl-diphospho-N-acetylmuramoyl-(N-acetylglucosamine)-L-alanyl-D-glutamyl-meso-2,6-diaminopimeloyl-D-alanyl-D-alanine + UDP (R05032, EC 2.4.1.227). Catalysed by UDP-N-acetylglucosamine--N-acetylmuramyl-(pentapeptide) pyrophosphoryl-undecaprenol N-acetylglucosamine transferase: murG.
* UDP-N-acetyl-3-(1-carboxyvinyl)-D-glucosamine => UDP-N-acetylmuramate. UDP-N-acetylmuramate + NADP+ <=> UDP-N-acetyl-3-(1-carboxyvinyl)-D-glucosamine + NADPH + H+ (R03192, EC 1.3.1.98). Catalysed by UDP-N-acetylmuramate dehydrogenase: AT705_11345.
* D-Alanine <=> D-Alanyl-D-alanine. ATP + 2 D-Alanine <=> ADP + Orthophosphate + D-Alanyl-D-alanine (R01150, EC 6.3.2.4). Catalysed by D-alanine-D-alanine ligase: AT705_10070.
* trans,trans-Farnesyl diphosphate => di-trans,poly-cis-Undecaprenyl diphosphate. trans,trans-Farnesyl diphosphate + 8 Isopentenyl diphosphate <=> di-trans,poly-cis-Undecaprenyl diphosphate + 8 Diphosphate (R06447, EC 2.5.1.31). Catalysed by undecaprenyl diphosphate synthase: AT705_19070.
* di-trans,poly-cis-Undecaprenyl diphosphate => di-trans,poly-cis-Undecaprenyl phosphate. di-trans,poly-cis-Undecaprenyl diphosphate + H2O <=> di-trans,poly-cis-Undecaprenyl phosphate + Orthophosphate (R05627, EC 3.6.1.27). Catalysed by undecaprenyl-diphosphatase: AT705_15760; undecaprenyl-diphosphatase: AT705_12975.

Other genes on the map:
* AT705_13035: penicillin-sensitive transpeptidase [K05366; EC 2.4.99.28, 3.4.16.4]
* AT705_15850: penicillin-binding protein 1B [K05365; EC 2.4.99.28, 3.4.16.4]
* AT705_07815: penicillin-binding protein 1C [K05367; EC 2.4.99.28]
* AT705_10085: cell division protein FtsW [K03588; EC 2.4.99.28]
* AT705_06890: rod shape-determining protein RodA [K05837; EC 2.4.99.28]
* AT705_06885: penicillin-binding protein 2 [K05515; EC 3.4.16.4]
* AT705_10110: cell division protein FtsI [K03587; EC 3.4.16.4]
* AT705_06900: D-alanyl-D-alanine carboxypeptidase [K07258; EC 3.4.16.4]

The pathway described above: Peptidoglycan biosynthesis - Pseudoalteromonas rubra
KEGG pathway prr00550
Class: Metabolism > Glycan biosynthesis and metabolism
